Glycine, serine, alanine, and threonine metabolism in Acidibacillus ferrooxidans SLC66
Subsystem of EMBL GEMs Acidibacillus ferrooxidans SLC66, a genome-scale metabolic model of Acidibacillus ferrooxidans SLC66. It holds 3 reactions and 2 genes.
The model file names no subsystems; reactions are grouped by the subsystem or pathway that their identifiers have in BiGG, VMH, KEGG or MetaCyc, so a group may be only a fragment of its pathway.

1. HSDx, EC 1.1.1.3
   L-Homoserine + NAD+ <-> L-Aspartate 4-semialdehyde + H+ + NADH  (cytosol)
   Genes: WP_067560393.1

2. L-allo-Threonine Aldolase (THRA2i), EC 4.1.2.5
   L-Allo-threonine -> Acetaldehyde + Glycine  (cytosol)
   Genes: WP_067565392.1

3. Threonine aldolase (THRAi), EC 4.1.2.5
   L-Threonine -> Acetaldehyde + Glycine  (cytosol)
   Genes: WP_067565392.1